Regulon: orange1.1g047211m.g targets
Species: Citrus sinensis
Database: PlantRegMap
Method: promoter scan with the factor's binding motif, no further support

Genes with the motif in their promoter (303):
orange1.1g014276m.g orange1.1g000524m.g orange1.1g005764m.g orange1.1g019902m.g orange1.1g045901m.g orange1.1g043994m.g orange1.1g017371m.g orange1.1g002307m.g orange1.1g047562m.g orange1.1g039554m.g orange1.1g046706m.g orange1.1g009736m.g orange1.1g032663m.g orange1.1g036740m.g orange1.1g002900m.g orange1.1g014310m.g orange1.1g026600m.g orange1.1g024191m.g orange1.1g013079m.g orange1.1g043731m.g orange1.1g041414m.g orange1.1g038431m.g orange1.1g024633m.g orange1.1g036249m.g orange1.1g042600m.g
orange1.1g007051m.g orange1.1g040056m.g orange1.1g048584m.g orange1.1g039661m.g orange1.1g044522m.g orange1.1g040779m.g orange1.1g015750m.g orange1.1g006294m.g orange1.1g046780m.g orange1.1g025676m.g orange1.1g023597m.g orange1.1g036088m.g orange1.1g009517m.g orange1.1g040356m.g orange1.1g005570m.g orange1.1g046705m.g orange1.1g004005m.g orange1.1g039744m.g orange1.1g046216m.g orange1.1g045578m.g orange1.1g041497m.g orange1.1g003966m.g orange1.1g029641m.g orange1.1g002290m.g orange1.1g045158m.g
orange1.1g036041m.g orange1.1g046752m.g orange1.1g047768m.g orange1.1g037985m.g orange1.1g039782m.g orange1.1g042645m.g orange1.1g026861m.g orange1.1g012484m.g orange1.1g040900m.g orange1.1g048635m.g orange1.1g041062m.g orange1.1g045961m.g orange1.1g038308m.g orange1.1g011615m.g orange1.1g036517m.g orange1.1g022813m.g orange1.1g009733m.g orange1.1g001648m.g orange1.1g011556m.g orange1.1g025071m.g orange1.1g035726m.g orange1.1g042677m.g orange1.1g000576m.g orange1.1g014931m.g orange1.1g035202m.g
orange1.1g017898m.g orange1.1g047993m.g orange1.1g006301m.g orange1.1g003937m.g orange1.1g046241m.g orange1.1g011768m.g orange1.1g041728m.g orange1.1g033820m.g orange1.1g023394m.g orange1.1g047411m.g orange1.1g041743m.g orange1.1g039138m.g orange1.1g015514m.g orange1.1g022995m.g orange1.1g011679m.g orange1.1g012408m.g orange1.1g010798m.g orange1.1g003346m.g orange1.1g028465m.g orange1.1g039355m.g orange1.1g048540m.g orange1.1g044390m.g orange1.1g046862m.g orange1.1g007099m.g orange1.1g008500m.g
orange1.1g034220m.g orange1.1g021503m.g orange1.1g034994m.g orange1.1g038354m.g orange1.1g025616m.g orange1.1g038053m.g orange1.1g047281m.g orange1.1g003153m.g orange1.1g026346m.g orange1.1g036480m.g orange1.1g030296m.g orange1.1g040070m.g orange1.1g035904m.g orange1.1g033842m.g orange1.1g045618m.g orange1.1g033687m.g orange1.1g046887m.g orange1.1g044181m.g orange1.1g038293m.g orange1.1g011176m.g orange1.1g017195m.g orange1.1g001464m.g orange1.1g038259m.g orange1.1g026949m.g orange1.1g043025m.g
orange1.1g022960m.g orange1.1g041310m.g orange1.1g041951m.g orange1.1g034239m.g orange1.1g040023m.g orange1.1g028006m.g orange1.1g010590m.g orange1.1g005017m.g orange1.1g010899m.g orange1.1g046787m.g orange1.1g034380m.g orange1.1g030727m.g orange1.1g004928m.g orange1.1g020919m.g orange1.1g046294m.g orange1.1g045460m.g orange1.1g033495m.g orange1.1g046239m.g orange1.1g039505m.g orange1.1g027742m.g orange1.1g036363m.g orange1.1g010483m.g orange1.1g013033m.g orange1.1g013616m.g orange1.1g010160m.g
orange1.1g036270m.g orange1.1g048793m.g orange1.1g043860m.g orange1.1g019293m.g orange1.1g043622m.g orange1.1g032193m.g orange1.1g038265m.g orange1.1g005712m.g orange1.1g046948m.g orange1.1g041538m.g orange1.1g046199m.g orange1.1g028801m.g orange1.1g048091m.g orange1.1g033062m.g orange1.1g008351m.g orange1.1g041141m.g orange1.1g013609m.g orange1.1g038898m.g orange1.1g048655m.g orange1.1g035308m.g orange1.1g047533m.g orange1.1g006138m.g orange1.1g042215m.g orange1.1g022692m.g orange1.1g031319m.g
orange1.1g007916m.g orange1.1g042262m.g orange1.1g016306m.g orange1.1g013132m.g orange1.1g046486m.g orange1.1g037790m.g orange1.1g038679m.g orange1.1g022918m.g orange1.1g040753m.g orange1.1g011729m.g orange1.1g021921m.g orange1.1g006929m.g orange1.1g037194m.g orange1.1g041254m.g orange1.1g036478m.g orange1.1g038457m.g orange1.1g006099m.g orange1.1g043494m.g orange1.1g048272m.g orange1.1g018205m.g orange1.1g009670m.g orange1.1g043797m.g orange1.1g007242m.g orange1.1g011470m.g orange1.1g045793m.g
orange1.1g046580m.g orange1.1g015254m.g orange1.1g044158m.g orange1.1g005810m.g orange1.1g035110m.g orange1.1g041145m.g orange1.1g034201m.g orange1.1g040695m.g orange1.1g036723m.g orange1.1g013334m.g orange1.1g000732m.g orange1.1g017924m.g orange1.1g036987m.g orange1.1g007077m.g orange1.1g006210m.g orange1.1g044691m.g orange1.1g040476m.g orange1.1g043349m.g orange1.1g040776m.g orange1.1g012180m.g orange1.1g019273m.g orange1.1g033223m.g orange1.1g008102m.g orange1.1g039909m.g orange1.1g041201m.g
orange1.1g009899m.g orange1.1g047285m.g orange1.1g034420m.g orange1.1g004680m.g orange1.1g002570m.g orange1.1g029090m.g orange1.1g037049m.g orange1.1g037056m.g orange1.1g047273m.g orange1.1g044824m.g orange1.1g002100m.g orange1.1g038789m.g orange1.1g035681m.g orange1.1g025954m.g orange1.1g024190m.g orange1.1g044688m.g orange1.1g018200m.g orange1.1g027950m.g orange1.1g025558m.g orange1.1g014095m.g orange1.1g006173m.g orange1.1g046866m.g orange1.1g038052m.g orange1.1g047638m.g orange1.1g019780m.g
orange1.1g005966m.g orange1.1g044636m.g orange1.1g041762m.g orange1.1g031562m.g orange1.1g025763m.g orange1.1g006083m.g orange1.1g042258m.g orange1.1g040156m.g orange1.1g036144m.g orange1.1g037827m.g orange1.1g002688m.g orange1.1g013909m.g orange1.1g046073m.g orange1.1g034651m.g orange1.1g014227m.g orange1.1g038901m.g orange1.1g001264m.g orange1.1g036069m.g orange1.1g011604m.g orange1.1g043718m.g orange1.1g040025m.g orange1.1g030119m.g orange1.1g005190m.g orange1.1g014920m.g orange1.1g040649m.g
orange1.1g032956m.g orange1.1g001017m.g orange1.1g045127m.g orange1.1g046575m.g orange1.1g005273m.g orange1.1g006102m.g orange1.1g042174m.g orange1.1g035536m.g orange1.1g020996m.g orange1.1g024657m.g orange1.1g000706m.g orange1.1g000851m.g orange1.1g038012m.g orange1.1g036155m.g orange1.1g027778m.g orange1.1g031237m.g orange1.1g016416m.g orange1.1g023420m.g orange1.1g004540m.g orange1.1g042026m.g orange1.1g005035m.g orange1.1g042109m.g orange1.1g031229m.g orange1.1g005693m.g orange1.1g014318m.g
orange1.1g033530m.g orange1.1g023544m.g orange1.1g033596m.g
